Glycerolipid metabolism in Paraburkholderia fungorum
Subsystem of Paraburkholderia_fungorum_MAG_02__testmultiplegenomes_RAST_fbamodel_SEED_model (TheMEMOLab/SalmonMicrobialGenomeAtlas_SMGA), a genome-scale metabolic model of Paraburkholderia fungorum. It holds 4 reactions and 29 genes.
The model file names no subsystems; reactions are grouped by the subsystem or pathway that their identifiers have in BiGG, VMH, KEGG or MetaCyc, so a group may be only a fragment of its pathway.

1. ATP:glycerol 3-phosphotransferase, EC 2.7.1.30
   ATP + Glycerol -> ADP + H+ + Glycerol-3-phosphate  (cytosol_0)
   Genes: Paraburkholderia_fungorum_MAG_02__testmultiplegenomes.RAST.CDS.7338 or Paraburkholderia_fungorum_MAG_02__testmultiplegenomes.RAST.CDS.7888

2. Glycerol:NAD+ oxidoreductase, EC 1.1.1.-, 1.1.1.1, 1.1.1.21
   NAD + Glycerol <-> NADH + H+ + D-Glyceraldehyde  (cytosol_0)
   Genes: Paraburkholderia_fungorum_MAG_02__testmultiplegenomes.RAST.CDS.8120 or Paraburkholderia_fungorum_MAG_02__testmultiplegenomes.RAST.CDS.4389 or Paraburkholderia_fungorum_MAG_02__testmultiplegenomes.RAST.CDS.1330 or Paraburkholderia_fungorum_MAG_02__testmultiplegenomes.RAST.CDS.6173 or Paraburkholderia_fungorum_MAG_02__testmultiplegenomes.RAST.CDS.777 or Paraburkholderia_fungorum_MAG_02__testmultiplegenomes.RAST.CDS.6940 or Paraburkholderia_fungorum_MAG_02__testmultiplegenomes.RAST.CDS.6850 or Paraburkholderia_fungorum_MAG_02__testmultiplegenomes.RAST.CDS.6659 or Paraburkholderia_fungorum_MAG_02__testmultiplegenomes.RAST.CDS.4088

3. D-Glyceraldehyde:NAD+ oxidoreductase, EC 1.2.1.3
   H2O + NAD + D-Glyceraldehyde -> NADH + 2 H+ + Glycerate  (cytosol_0)
   Genes: Paraburkholderia_fungorum_MAG_02__testmultiplegenomes.RAST.CDS.8431 or Paraburkholderia_fungorum_MAG_02__testmultiplegenomes.RAST.CDS.4901 or Paraburkholderia_fungorum_MAG_02__testmultiplegenomes.RAST.CDS.1960 or Paraburkholderia_fungorum_MAG_02__testmultiplegenomes.RAST.CDS.2023 or Paraburkholderia_fungorum_MAG_02__testmultiplegenomes.RAST.CDS.6939 or Paraburkholderia_fungorum_MAG_02__testmultiplegenomes.RAST.CDS.6331 or Paraburkholderia_fungorum_MAG_02__testmultiplegenomes.RAST.CDS.3587 or Paraburkholderia_fungorum_MAG_02__testmultiplegenomes.RAST.CDS.1331 or Paraburkholderia_fungorum_MAG_02__testmultiplegenomes.RAST.CDS.6954 or Paraburkholderia_fungorum_MAG_02__testmultiplegenomes.RAST.CDS.6150 or Paraburkholderia_fungorum_MAG_02__testmultiplegenomes.RAST.CDS.3792 or Paraburkholderia_fungorum_MAG_02__testmultiplegenomes.RAST.CDS.3921 or Paraburkholderia_fungorum_MAG_02__testmultiplegenomes.RAST.CDS.5557 or Paraburkholderia_fungorum_MAG_02__testmultiplegenomes.RAST.CDS.6800 or Paraburkholderia_fungorum_MAG_02__testmultiplegenomes.RAST.CDS.4677 or Paraburkholderia_fungorum_MAG_02__testmultiplegenomes.RAST.CDS.5216 or Paraburkholderia_fungorum_MAG_02__testmultiplegenomes.RAST.CDS.5955

4. ATP:glycerone phosphotransferase, EC 2.7.1.29
   ATP + Glycerone -> ADP + H+ + Glycerone-phosphate  (cytosol_0)
   Genes: Paraburkholderia_fungorum_MAG_02__testmultiplegenomes.RAST.CDS.4427

Genes: Paraburkholderia_fungorum_MAG_02__testmultiplegenomes.RAST.CDS.7338, Paraburkholderia_fungorum_MAG_02__testmultiplegenomes.RAST.CDS.7888, Paraburkholderia_fungorum_MAG_02__testmultiplegenomes.RAST.CDS.8120, Paraburkholderia_fungorum_MAG_02__testmultiplegenomes.RAST.CDS.4389, Paraburkholderia_fungorum_MAG_02__testmultiplegenomes.RAST.CDS.1330, Paraburkholderia_fungorum_MAG_02__testmultiplegenomes.RAST.CDS.6173, Paraburkholderia_fungorum_MAG_02__testmultiplegenomes.RAST.CDS.777, Paraburkholderia_fungorum_MAG_02__testmultiplegenomes.RAST.CDS.6940, Paraburkholderia_fungorum_MAG_02__testmultiplegenomes.RAST.CDS.6850, Paraburkholderia_fungorum_MAG_02__testmultiplegenomes.RAST.CDS.6659, Paraburkholderia_fungorum_MAG_02__testmultiplegenomes.RAST.CDS.4088, Paraburkholderia_fungorum_MAG_02__testmultiplegenomes.RAST.CDS.4427, Paraburkholderia_fungorum_MAG_02__testmultiplegenomes.RAST.CDS.8431, Paraburkholderia_fungorum_MAG_02__testmultiplegenomes.RAST.CDS.4901, Paraburkholderia_fungorum_MAG_02__testmultiplegenomes.RAST.CDS.1960, Paraburkholderia_fungorum_MAG_02__testmultiplegenomes.RAST.CDS.2023, Paraburkholderia_fungorum_MAG_02__testmultiplegenomes.RAST.CDS.6939, Paraburkholderia_fungorum_MAG_02__testmultiplegenomes.RAST.CDS.6331, Paraburkholderia_fungorum_MAG_02__testmultiplegenomes.RAST.CDS.3587, Paraburkholderia_fungorum_MAG_02__testmultiplegenomes.RAST.CDS.1331, Paraburkholderia_fungorum_MAG_02__testmultiplegenomes.RAST.CDS.6954, Paraburkholderia_fungorum_MAG_02__testmultiplegenomes.RAST.CDS.6150, Paraburkholderia_fungorum_MAG_02__testmultiplegenomes.RAST.CDS.3792, Paraburkholderia_fungorum_MAG_02__testmultiplegenomes.RAST.CDS.3921, Paraburkholderia_fungorum_MAG_02__testmultiplegenomes.RAST.CDS.5557, Paraburkholderia_fungorum_MAG_02__testmultiplegenomes.RAST.CDS.6800, Paraburkholderia_fungorum_MAG_02__testmultiplegenomes.RAST.CDS.4677, Paraburkholderia_fungorum_MAG_02__testmultiplegenomes.RAST.CDS.5216, Paraburkholderia_fungorum_MAG_02__testmultiplegenomes.RAST.CDS.5955